# Priestia aryabhattai XT37

Carbohydrate-active enzymes of this genome, by CAZy family (locus or protein name [GenBank protein]).
Taxonomy ID: 412384
Lineage: cellular organisms; Bacteria; Bacillati; Bacillota; Bacilli; Caryophanales; Bacillaceae; Priestia
Glycoside Hydrolases (GH) in 40 proteins; GlycosylTransferases (GT) in 46 proteins; Polysaccharide Lyases (PL) in 1 proteins; Carbohydrate Esterases (CE) in 14 proteins; Carbohydrate-Binding Modules (CBM) in 28 proteins

GH1
  QUH71_08475 [WJN46507.1]
  QUH71_16700 (BglA) [WJN43189.1]
GH2
  QUH71_10650 [WJN46917.1]
GH4
  QUH71_04045 [WJN45648.1]
  QUH71_05225 [WJN45876.1]
  QUH71_13870 [WJN42638.1]
GH13
  QUH71_18215 [WJN43477.1]
  QUH71_12260 [WJN47225.1]
  QUH71_04955 (TreC) [WJN45822.1]
  QUH71_07285 [WJN46275.1]
  QUH71_25945 [WJN44931.1]
  QUH71_03450 [WJN45533.1]
GH14+CBM20
  QUH71_01840 [WJN45263.1]
GH23
  QUH71_03790 [WJN45599.1]
GH25
  QUH71_11940 [WJN47163.1]
  QUH71_11455 [WJN47070.1]
GH28
  QUH71_09400 [WJN46679.1]
GH31
  QUH71_17990 [WJN43435.1]
GH32
  QUH71_07980 [WJN47344.1]
  QUH71_18940 [WJN43609.1]
  QUH71_07850 [WJN46384.1]
  QUH71_18210 [WJN43476.1]
GH32+CBM66+CBM66+CBM38+GH32+CBM66
  QUH71_08020 [WJN46417.1]
GH33
  QUH71_09120 [WJN46626.1]
GH36
  QUH71_02415 [WJN45355.1]
GH39
  QUH71_05730 [WJN45974.1]
GH42
  QUH71_09405 [WJN46680.1]
GH57+GT4
  QUH71_22235 [WJN44243.1]
GH68
  QUH71_07845 [WJN46383.1]
  QUH71_07990 [WJN46411.1]
GH170
  QUH71_04605 [WJN45756.1]
  QUH71_05240 [WJN45879.1]
GH176
  QUH71_19310 [WJN43678.1]
GHnc
  QUH71_26730 [WJN47564.1]
GT1
  QUH71_18140 [WJN43463.1]
  QUH71_07615 [WJN46338.1]
  QUH71_15630 [WJN42978.1]
  QUH71_16230 [WJN43096.1]
GT2
  QUH71_05615 [WJN45952.1]
  QUH71_14855 [WJN42826.1]
  QUH71_05735 [WJN45975.1]
  QUH71_25835 [WJN44909.1]
  QUH71_18820 (PgaC) [WJN43587.1]
  QUH71_16835 [WJN43215.1]
  QUH71_20140 [WJN43840.1]
  QUH71_05740 [WJN45976.1]
  QUH71_19510 [WJN43715.1]
  QUH71_05745 [WJN45977.1]
  QUH71_09875 [WJN46769.1]
  QUH71_10355 [WJN46860.1]
  QUH71_04880 [WJN45807.1]
  QUH71_27235 [WJN47664.1]
  QUH71_27265 [WJN47670.1]
  QUH71_27250 [WJN47667.1]
GT2+GT2
  QUH71_19060 [WJN43631.1]
  QUH71_19070 [WJN43633.1]
GT4
  QUH71_05720 [WJN45972.1]
  QUH71_25830 [WJN44908.1]
  QUH71_07030 (BshA) [WJN46225.1]
  QUH71_24000 [WJN44578.1]
  QUH71_27260 [WJN47669.1]
  QUH71_27275 [WJN47672.1]
  QUH71_27190 [WJN47655.1]
  QUH71_27255 [WJN47668.1]
GT5
  QUH71_24180 (GlgA) [WJN44611.1]
GT26
  QUH71_25370 [WJN44818.1]
GT28
  QUH71_08355 [WJN46483.1]
  QUH71_15245 [WJN42902.1]
  QUH71_14935 [WJN42842.1]
  QUH71_24855 [WJN44719.1]
GT35
  QUH71_24175 [WJN44610.1]
GT51
  QUH71_14955 [WJN42846.1]
  QUH71_03135 [WJN45492.1]
  QUH71_07105 [WJN46240.1]
  QUH71_25695 [WJN44881.1]
GT119
  QUH71_06935 [WJN46206.1]
  QUH71_21065 (SpovE) [WJN44015.1]
  QUH71_19765 [WJN43766.1]
  QUH71_26620 [WJN47543.1]
PL9
  QUH71_08665 (fragment) [WJN46543.1]
CE4
  QUH71_09920 [WJN46778.1]
  QUH71_14945 [WJN42844.1]
  QUH71_02000 (PdaA) [WJN45295.1]
  QUH71_09635 [WJN46723.1]
  QUH71_18810 (IcaB) [WJN43585.1]
  QUH71_09705 [WJN46737.1]
  QUH71_16830 [WJN43214.1]
  QUH71_19110 [WJN43641.1]
  QUH71_20395 [WJN43887.1]
  QUH71_00880 (PdaB) [WJN45114.1]
  QUH71_08360 [WJN46484.1]
CE9
  QUH71_05980 (NagA) [WJN46021.1]
CE14
  QUH71_07025 (Bshb1) [WJN46224.1]
CEnc
  QUH71_17690 [WJN47398.1]
CBM41+CBM41+CBM48+GH13
  QUH71_09950 (PulA) [WJN47361.1]
CBM50
  QUH71_10530 [WJN46895.1]
  QUH71_19580 (SafA) [WJN43729.1]
  QUH71_13510 [WJN42575.1]
  QUH71_14920 [WJN42839.1]
  QUH71_23100 (SpoviD) [WJN44403.1]
  QUH71_22945 (SafA) [WJN44373.1]
  QUH71_06680 [WJN46155.1]
  QUH71_20155 [WJN43843.1]
  QUH71_21510 [WJN44102.1]
  QUH71_06520 [WJN46123.1]
CBM50+CBM50
  QUH71_15785 [WJN43009.1]
  QUH71_14925 [WJN42840.1]
  QUH71_02510 [WJN45370.1]
  QUH71_16030 [WJN43056.1]
CBM50+CBM50+CBM50
  QUH71_11290 [WJN47038.1]
  QUH71_25395 [WJN44823.1]
CBM50+CBM50+GH18
  QUH71_07610 [WJN46337.1]
  QUH71_08610 [WJN46533.1]
  QUH71_00105 [WJN44984.1]
CBM68+CBM48+GH13
  QUH71_23885 (PulA) [WJN44555.1]
CBM92
  QUH71_27625 [WJN47720.1]
CBMnc+GH13
  QUH71_24195 (GlgB) [WJN44614.1]